# Protein export - Sporothrix schenckii
KEGG pathway ssck03060
Organism: Sporothrix schenckii (Eukaryotes > Fungi > Ascomycetes > Sordariomycetes)
Projected from a reference pathway through KEGG orthologs, so not all of it need apply to this organism.
Class: Genetic Information Processing > Folding, sorting and degradation

[Genes]
- SPSK_08951: preprotein translocase subunit YidC [K03217]
- SPSK_07369: signal recognition particle subunit SRP54 [K03106; EC 3.6.5.4]
- SPSK_06140: protein transport protein SEC61 subunit alpha [K10956]
- SPSK_06670: protein transport protein SEC61 subunit beta [K09481]
- SPSK_09955: hypothetical protein [K07342]
- SPSK_01157: translocation protein SEC62 [K12275]
- SPSK_02275: translocation protein SEC63 [K09540]
- SPSK_04019: heat shock 70kDa protein 5 [K09490; EC 5.6.1.10]
- SPSK_00610: signal recognition particle subunit SRP14 [K03104]
- SPSK_05022: signal recognition particle subunit SRP72 [K03108]
- SPSK_09664: signal recognition particle subunit SRP19 [K03105]
- SPSK_03152: signal recognition particle receptor subunit alpha [K13431]
- SPSK_06505: signal recognition particle receptor subunit beta [K12272]
- SPSK_06429: arsenite-transporting ATPase [K01551; EC 7.3.2.7, 7.3.-.-]
- SPSK_06426: hypothetical protein [K23387]
- SPSK_01936: hypothetical protein [K23388]
- SPSK_06357: hypothetical protein [K16365]
- SPSK_01933: chd5 domain containing protein [K22384]
- SPSK_00292: hypothetical protein [K22386]
- SPSK_09945: hypothetical protein [K27164]
- SPSK_02717: hypothetical protein [K27165]
- SPSK_02808: signal peptidase protein complex subunit 1 [K12946; EC 3.4.-.-]
- SPSK_05620: hypothetical protein [K12948; EC 3.4.-.-]
- SPSK_10790: signal peptidase protein, endoplasmic reticulum-type [K13280; EC 3.4.21.89]
- SPSK_04590: mitochondrial inner membrane protease subunit 1 [K09647; EC 3.4.21.-]
- SPSK_03613: mitochondrial inner membrane protease subunit 2 [K09648; EC 3.4.21.-]
